L-threonine biosynthesis in Mixta intestinalis

Class: Amino-acid biosynthesis. Proteins placed by automatic annotation (unreviewed entries).

Sub-pathway: L-threonine from L-aspartate
Step 1 of 5: aspartate kinase (EC 2.7.2.4). Genes: lysC (C7M51_03102, A0A6P1Q3I3)
  L-aspartate + ATP = 4-phospho-L-aspartate + ADP [RHEA:23776]
Step 1 of 5: aspartate kinase (EC 2.7.2.4); homoserine dehydrogenase (EC 1.1.1.3). Genes: metL (C7M51_03263, A0A6P1Q3H9), thrA (C7M51_04313, A0A6P1Q6B3)
  L-aspartate + ATP = 4-phospho-L-aspartate + ADP [RHEA:23776]
  L-homoserine + NAD(+) = L-aspartate 4-semialdehyde + NADH + H(+) [RHEA:15757]
  L-homoserine + NADP(+) = L-aspartate 4-semialdehyde + NADPH + H(+) [RHEA:15761]
Step 2 of 5: aspartate-semialdehyde dehydrogenase (EC 1.2.1.11). Genes: asd (C7M51_03798, A0A6P1Q4U2)
  L-aspartate 4-semialdehyde + phosphate + NADP(+) = 4-phospho-L-aspartate + NADPH + H(+) [RHEA:24284]
Step 4 of 5: homoserine kinase (EC 2.7.1.39). Genes: thrB_2 (C7M51_04315, A0A6P1Q6W9)
  L-homoserine + ATP = O-phospho-L-homoserine + ADP + H(+) [RHEA:13985]
Step 5 of 5: threonine synthase (EC 4.2.3.1). Genes: thrC (C7M51_04316, A0A6P1Q844)
  O-phospho-L-homoserine + H2O = L-threonine + phosphate [RHEA:10840]
